L-arabinan degradation in Exophiala aquamarina CBS 119918

Class: Glycan metabolism. Proteins placed by automatic annotation (unreviewed entries).

Other members. Genes: A1O9_06418 (A0A072PFE2)
